A KEGG organism pathway
Organism: Phycodurus eques (leafy seadragon) (Eukaryotes > Animals > Fishes > other Teleostei)
Derived from the reference map by orthology, which does not show that the pathway is active here.

Interactions and regulation (reference wiring, genes placed by orthology):
tnfrsf1a activates fadd.
fadd activates casp10/casp8.
casp10/casp8 activates casp7/133413648 [CASP7].
133402784 [BID]/133409530 [BCL2L11] inhibits bcl2b/bcl2l1.
bcl2b/bcl2l1 inhibits 133414494 [BAX]/zgc:153993.
133412715 [HTRA2] inhibits birc2 group (birc2, xiap, birc5b, birc5a).
birc2 group inhibits casp9, casp7/133413648 [CASP7] and casp3a/casp3b.
casp9 activates casp7/133413648 [CASP7] and casp3a/casp3b.
septin4b inhibits birc2 group.
apaf1 activates casp9.
mapk9 group (mapk9, mapk8a, mapk10, mapk8b) indirectly activates apaf1.
birc7 inhibits casp7/133413648 [CASP7].
nradd/ngfra/ngfrb activates fadd.

Genes:
apaf1 (133397335): apoptotic protease-activating factor [K02084]
133414494: apoptosis regulator BAX-like isoform X1 [K02159]
zgc:153993 (133416400): apoptosis regulator BAX [K02159]
bcl2b (133411802): apoptosis regulator Bcl-2 [K02161]
casp3a (133403901): caspase-3a [K02187; EC 3.4.22.56]
casp3b (133407620): caspase-3b isoform X1 [K02187; EC 3.4.22.56]
fadd (133416408): FAS-associated death domain protein [K02373]
boka (133406359): Bcl-2-related ovarian killer protein [K02561]
bokb (133411898): Bcl-2-related ovarian killer protein [K02561]
nradd (133401666): tumor necrosis factor receptor superfamily member 16 [K02583]
ngfra (133415456): tumor necrosis factor receptor superfamily member 16 [K02583]
ngfrb (133418175): nerve growth factor receptor b [K02583]
tnfrsf1a (133401422): tumor necrosis factor receptor superfamily member 1A [K03158]
133413648: caspase-7-like isoform X1 [K04397; EC 3.4.22.60]
casp7 (133417576): caspase-7 [K04397; EC 3.4.22.60]
casp10 (133410341): caspase-8 isoform X1 [K04398; EC 3.4.22.61]
casp8 (133411301): caspase-8 isoform X1 [K04398; EC 3.4.22.61]
casp9 (133397483): caspase-9 [K04399; EC 3.4.22.62]
mapk9 (133407378): mitogen-activated protein kinase 9 [K04440; EC 2.7.11.24]
mapk8a (133409637): LOW QUALITY PROTEIN: mitogen-activated protein kinase 8 [K04440; EC 2.7.11.24]
mapk10 (133413369): mitogen-activated protein kinase 10 isoform X1 [K04440; EC 2.7.11.24]
mapk8b (133417593): mitogen-activated protein kinase 8 isoform X1 [K04440; EC 2.7.11.24]
bcl2l1 (133407443): bcl-2-like protein 1 [K04570]
xiap (133407309): E3 ubiquitin-protein ligase XIAP isoform X1 [K04725; EC 2.3.2.27]
133402784: BH3 interacting domain death agonist [K04726]
becn1 (133417686): beclin-1 isoform X1 [K08334]
133412715: serine protease HTRA2, mitochondrial-like isoform X1 [K08669; EC 3.4.21.108]
birc5b (133402834): baculoviral IAP repeat-containing protein 5 [K08731]
birc5a (133418027): baculoviral IAP repeat-containing protein 5 [K08731]
birc6 (133409908): baculoviral IAP repeat-containing protein 6 isoform X1 [K10586; EC 2.3.2.23]
birc2 (133415981): baculoviral IAP repeat-containing protein 2/3 [K16060]
birc7 (133413638): baculoviral IAP repeat-containing protein 7/8 [K16061]
133409530: Bcl-2-like protein 11 [K16341]
septin4b (133404775): septin 4b isoform X1 [K16943]

This pathway is Apoptosis - multiple species - Phycodurus eques (leafy seadragon).
KEGG pathway pee04215
Class: Cellular Processes > Cell growth and death
